Pathway: Ether lipid metabolism - Calonectris borealis (Cory's shearwater)
KEGG pathway cbor00565
Organism: Calonectris borealis (Cory's shearwater) (Eukaryotes > Animals > Birds > other Neoaves)
Genes are placed on KEGG's reference pathway by orthology. The organism may not use every step.
Only part of this genome's gene assignments is listed here.
Class: Metabolism > Lipid metabolism

[Sulfoglycolipids biosynthesis, ceramide/1-alkyl-2-acylglycerol => sulfatide/seminolipid (module M00067, complete in this genome)]
1. N-Acylsphingosine => Galactosylceramide. UDP-alpha-D-galactose + N-Acylsphingosine <=> UDP + Galactosylceramide (R01500, EC 2.4.1.47). Catalysed by ceramide galactosyltransferase: UGT8 (142082266), 142084210.
2. Galactosylceramide => Sulfatide. 3'-Phosphoadenylyl sulfate + Galactosylceramide <=> Adenosine 3',5'-bisphosphate + Sulfatide (R04017, EC 2.8.2.11). Catalysed by galactosylceramide sulfotransferase: GAL3ST1 (142089946).
3. New starting compound: 1-Alkyl-2-acylglycerol => Galactosyl-1-alkyl-2-acylglycerol. 1-Alkyl-2-acylglycerol + UDP-alpha-D-galactose <=> Galactosyl-1-alkyl-2-acylglycerol + UDP (R10804, EC 2.4.1.47). Catalysed by ceramide galactosyltransferase: UGT8, 142084210.
4. Galactosyl-1-alkyl-2-acylglycerol => Seminolipid. 3'-Phosphoadenylyl sulfate + Galactosyl-1-alkyl-2-acylglycerol <=> Adenosine 3',5'-bisphosphate + Seminolipid (R10805, EC 2.8.2.11). Catalysed by galactosylceramide sulfotransferase: GAL3ST1.

[Further reactions]
* 1-(1-Alkenyl)-sn-glycero-3-phosphocholine => sn-Glycero-3-phosphocholine. 1-(1-Alkenyl)-sn-glycero-3-phosphocholine + H2O <=> Aldehyde + sn-Glycero-3-phosphocholine (R02745, EC 3.3.2.2). Catalysed by alkenylglycerophosphocholine hydrolase: TMEM86A (142088093).
* sn-Glycero-3-phosphoethanolamine => 1-(1-Alkenyl)-sn-glycero-3-phosphoethanolamine. 1-(1-Alkenyl)-sn-glycero-3-phosphoethanolamine + H2O <=> Aldehyde + sn-Glycero-3-phosphoethanolamine (R03415, EC 3.3.2.2). Catalysed by alkenylglycerophosphocholine hydrolase: TMEM86A.
* O-1-Alk-1-enyl-2-acyl-sn-glycero-3-phosphoethanolamine => 1-(1-Alkenyl)-sn-glycero-3-phosphoethanolamine. O-1-Alk-1-enyl-2-acyl-sn-glycero-3-phosphoethanolamine + H2O <=> 1-(1-Alkenyl)-sn-glycero-3-phosphoethanolamine + Carboxylate (R07379, EC 3.1.1.4). Catalysed by secretory phospholipase A2: PLA2G12A (142077070), PLA2G12B (142084049), 142089063, PLA2G1B (142089956), PLA2G3 (142090388), PROCA1 (142090572), 142091506, 142092492, 142092501, 142092502; phospholipase B1, membrane-associated: PLB1 (142080809); cytosolic phospholipase A2: 142083047, PLA2G4F (142083048), 142083049, 142083050, 142083051, 142083056, 142083207, 142083208, 142083209, PLA2G4A (142085193); calcium-independent phospholipase A2: PLA2G6 (142084522).
* 1-(1-Alkenyl)-sn-glycero-3-phosphoethanolamine => 1-(1-Alkenyl)-sn-glycerol. 1-(1-Alkenyl)-sn-glycero-3-phosphoethanolamine + H2O <=> 1-(1-Alkenyl)-sn-glycerol + Ethanolamine phosphate (R07380, EC 3.1.4.-). Catalysed by ectonucleotide pyrophosphatase/phosphodiesterase family member 6: ENPP6 (142081906).
* 1-(1-Alkenyl)-sn-glycero-3-phosphoethanolamine => 1-(1-Alkenyl)-sn-glycero-3-phosphate. 1-(1-Alkenyl)-sn-glycero-3-phosphoethanolamine + H2O <=> 1-(1-Alkenyl)-sn-glycero-3-phosphate + Ethanolamine (R07388, EC 3.1.4.39). Catalysed by ectonucleotide pyrophosphatase/phosphodiesterase family member 2: ENPP2 (142078554); lysophospholipase D: GDPD1 (142090494).
* O-1-Alk-1-enyl-2-acyl-sn-glycero-3-phosphoethanolamine <=> 1-Alkenyl-2-acylglycerol. O-1-Alk-1-enyl-2-acyl-sn-glycero-3-phosphoethanolamine + CMP <=> 1-Alkenyl-2-acylglycerol + CDP-ethanolamine (R07384, EC 2.7.8.1). Catalysed by ethanolaminephosphotransferase: 142078790, SELENOI (142080003); choline/ethanolamine phosphotransferase: CEPT1 (142093344).
* O-1-Alk-1-enyl-2-acyl-sn-glycero-3-phosphoethanolamine => 2-Acyl-1-(1-alkenyl)-sn-glycero-3-phosphate. O-1-Alk-1-enyl-2-acyl-sn-glycero-3-phosphoethanolamine + H2O <=> 2-Acyl-1-(1-alkenyl)-sn-glycero-3-phosphate + Ethanolamine (R07385, EC 3.1.4.4). Catalysed by phospholipase D1/2: PLD1 (142085445); phospholipase D3/4: PLD3 (142074063), PLD4 (142082679).
* 1-Alkyl-2-acetyl-sn-glycerol => 2-Acetyl-1-alkyl-sn-glycero-3-phosphocholine. CDP-choline + 1-Alkyl-2-acetyl-sn-glycerol <=> CMP + 2-Acetyl-1-alkyl-sn-glycero-3-phosphocholine (R04321, EC 2.7.8.2). Catalysed by diacylglycerol cholinephosphotransferase: CHPT1 (142085538); choline/ethanolamine phosphotransferase: CEPT1.
* 2-Acetyl-1-alkyl-sn-glycero-3-phosphocholine => 1-Organyl-2-lyso-sn-glycero-3-phosphocholine. 2-Acetyl-1-alkyl-sn-glycero-3-phosphocholine + H2O <=> 1-Organyl-2-lyso-sn-glycero-3-phosphocholine + Acetate (R04452, EC 3.1.1.47). Catalysed by platelet-activating factor acetylhydrolase: PLA2G7 (142080080), PAFAH2 (142092870); platelet-activating factor acetylhydrolase IB subunit alpha: PAFAH1B1 (142090417); platelet-activating factor acetylhydrolase IB subunit beta/gamma: PAFAH1B2 (142092626).
* 1-Organyl-2-lyso-sn-glycero-3-phosphocholine => 2-Acetyl-1-alkyl-sn-glycero-3-phosphocholine. Acetyl-CoA + 1-Organyl-2-lyso-sn-glycero-3-phosphocholine <=> CoA + 2-Acetyl-1-alkyl-sn-glycero-3-phosphocholine (R03437, EC 2.3.1.67). Catalysed by lysophosphatidylcholine acyltransferase / lyso-PAF acetyltransferase: LPCAT1 (142078956), LPCAT2 (142087186).
* 1-Organyl-2-lyso-sn-glycero-3-phosphocholine => 1-Radyl-2-acyl-sn-glycero-3-phosphocholine. Acyl-CoA + 1-Organyl-2-lyso-sn-glycero-3-phosphocholine <=> CoA + 1-Radyl-2-acyl-sn-glycero-3-phosphocholine (R03438, EC 2.3.1.23). Catalysed by lysophosphatidylcholine acyltransferase / lyso-PAF acetyltransferase: LPCAT1, LPCAT2.
* 1-Radyl-2-acyl-sn-glycero-3-phosphocholine => 1-Organyl-2-lyso-sn-glycero-3-phosphocholine. 1-Radyl-2-acyl-sn-glycero-3-phosphocholine + H2O <=> 1-Organyl-2-lyso-sn-glycero-3-phosphocholine + Carboxylate (R07387, EC 3.1.1.4). Catalysed by secretory phospholipase A2: PLA2G12A, PLA2G12B, 142089063, PLA2G1B, PLA2G3, PROCA1, 142091506, 142092492, 142092501, 142092502; phospholipase B1, membrane-associated: PLB1; cytosolic phospholipase A2: 142083047, PLA2G4F, 142083049, 142083050, 142083051, 142083056, 142083207, 142083208, 142083209, PLA2G4A; calcium-independent phospholipase A2: PLA2G6.
* 2-Acyl-1-alkyl-sn-glycero-3-phosphate => 1-Alkyl-2-acylglycerol. 2-Acyl-1-alkyl-sn-glycero-3-phosphate + H2O <=> 1-Alkyl-2-acylglycerol + Orthophosphate (R04162, EC 3.1.3.4). Catalysed by phospholipid phosphatase: PLPP1 (142075693), PLPP3 (142084744), PLPP2 (142094016).
* 1-Alkyl-2-acylglycerol => 1-Alkyl-2-acylglycerophosphoethanolamine. CDP-ethanolamine + 1-Alkyl-2-acylglycerol <=> CMP + 1-Alkyl-2-acylglycerophosphoethanolamine (R06364, EC 2.7.8.1). Catalysed by ethanolaminephosphotransferase: 142078790, SELENOI; choline/ethanolamine phosphotransferase: CEPT1.
* 1-Alkyl-2-acylglycerophosphoethanolamine => O-1-Alk-1-enyl-2-acyl-sn-glycero-3-phosphoethanolamine. 1-Alkyl-2-acylglycerophosphoethanolamine + 2 Ferrocytochrome b5 + Oxygen + 2 H+ <=> O-1-Alk-1-enyl-2-acyl-sn-glycero-3-phosphoethanolamine + 2 Ferricytochrome b5 + 2 H2O (R04571, EC 1.14.19.77). Catalysed by plasmanylethanolamine desaturase: 142089701.
* 1-Alkyl-2-acylglycerol => 1-Radyl-2-acyl-sn-glycero-3-phosphocholine. 1-Alkyl-2-acylglycerol + CDP-choline <=> 1-Radyl-2-acyl-sn-glycero-3-phosphocholine + CMP (R07389, EC 2.7.8.2). Catalysed by diacylglycerol cholinephosphotransferase: CHPT1; choline/ethanolamine phosphotransferase: CEPT1.
* Acylglycerone phosphate => O-Alkylglycerone phosphate. Acylglycerone phosphate + Long-chain alcohol <=> O-Alkylglycerone phosphate + Long-chain acid anion (R04311, EC 2.5.1.26). Catalysed by alkyldihydroxyacetonephosphate synthase: AGPS (142083626).

[Modules complete in this genome]
* Sulfoglycolipids biosynthesis, ceramide/1-alkyl-2-acylglycerol => sulfatide/seminolipid (M00067)
